Organism: Sphingomonas ginsenosidimutans. Proteins placed by automatic annotation (unreviewed entries).

Sub-pathway: L-threonine from L-aspartate
Step 1 of 5: aspartate kinase (EC 2.7.2.4). Genes: COA17_06780 (A0A2A4I0W9)
  L-aspartate + ATP = 4-phospho-L-aspartate + ADP [RHEA:23776]
Step 2 of 5: aspartate-semialdehyde dehydrogenase (EC 1.2.1.11). Genes: asd (COA17_10855, A0A2A4HUT2)
  L-aspartate 4-semialdehyde + phosphate + NADP(+) = 4-phospho-L-aspartate + NADPH + H(+) [RHEA:24284]
Step 4 of 5: homoserine kinase (EC 2.7.1.39). Genes: thrB (COA17_01790, A0A2A4I2Q0)
  L-homoserine + ATP = O-phospho-L-homoserine + ADP + H(+) [RHEA:13985]
Step 5 of 5: threonine synthase (EC 4.2.3.1). Genes: COA17_15870 (A0A2A4HSS1)
  O-phospho-L-homoserine + H2O = L-threonine + phosphate [RHEA:10840]

Not placed at a step:
Other members. Genes: COA17_13245 (A0A2A4HXM2)

Pathway: L-threonine biosynthesis (amino-acid biosynthesis) in Sphingomonas ginsenosidimutans.
